Organism: Geosporobacter subterraneus DSM 17957. Proteins placed by automatic annotation (unreviewed entries).

Other members. Genes: SAMN02745975_01438 (A0A1M6H4I6), SAMN02745975_01440 (A0A1M6H4Y3)

Pathway: tricarboxylic acid cycle (carbohydrate metabolism) in Geosporobacter subterraneus DSM 17957.
